A KEGG organism pathway
Organism: Curtobacterium flaccumfaciens pv. flaccumfaciens P990 (Prokaryotes > Bacteria > Actinomycetota > Curtobacterium)
Genes are placed on KEGG's reference pathway by orthology. The organism may not use every step.

Reactions:
  Formaldehyde => Formate. Formaldehyde + NAD+ + H2O <=> Formate + NADH + H+ (R00604, EC 1.2.1.46). Catalysed by glutathione-independent formaldehyde dehydrogenase: GBG65_15950.
  trans-3-Chloro-2-propene-1-ol => trans-3-Chloroallyl aldehyde. trans-3-Chloro-2-propene-1-ol + NAD+ <=> trans-3-Chloroallyl aldehyde + NADH + H+ (R05233, EC 1.1.1.1). Catalysed by alcohol dehydrogenase, propanol-preferring: GBG65_08445, GBG65_15480.
  cis-3-Chloro-2-propene-1-ol => cis-3-Chloroallyl aldehyde. cis-3-Chloro-2-propene-1-ol + NAD+ <=> cis-3-Chloroallyl aldehyde + NADH + H+ (R05234, EC 1.1.1.1). Catalysed by alcohol dehydrogenase, propanol-preferring: GBG65_08445, GBG65_15480.

This pathway is Chloroalkane and chloroalkene degradation - Curtobacterium flaccumfaciens pv. flaccumfaciens P990.
KEGG pathway cqf00625
Class: Metabolism > Xenobiotics biodegradation and metabolism
